Tricarboxylic acid cycle in Methanothermus fervidus DSM 2088

Class: Carbohydrate metabolism. Proteins placed by automatic annotation (unreviewed entries).

Sub-pathway: succinate from succinyl-CoA (ligase route)
Step 1 of 1: succinate--CoA ligase (ADP-forming) (EC 6.2.1.5); succinate--CoA ligase (GDP-forming) (EC 6.2.1.4). Genes: sucD (Mfer_0011, E3GWK2), sucC (Mfer_0032, E3GWM2)
  succinate + ATP + CoA = succinyl-CoA + ADP + phosphate [RHEA:17661]
  GTP + succinate + CoA = succinyl-CoA + GDP + phosphate [RHEA:22120]
